# Protein homeostasis > ubiquitin-proteasome system > ubiquitin-fold protein conjugation > ubiquitin conjugation (ubiquitylation) > ubiquitin-ligase E3 activities > RING-domain E3 ligase activities > E3 ubiquitin ligase (BRG)

Organism: Avicennia marina
Source: MapMan bin assignment (PLAZA 5.0)

Genes assigned to this bin (6):
MSTRG.16109 MSTRG.16336 MSTRG.13066 MSTRG.14543 MSTRG.7584 MSTRG.7063

Identifier: 19.2.2.1.4.3.11
Parent bin: Protein homeostasis > ubiquitin-proteasome system > ubiquitin-fold protein conjugation > ubiquitin conjugation (ubiquitylation) > ubiquitin-ligase E3 activities > RING-domain E3 ligase activities
